L-arginine degradation via ADI pathway in Spiroplasma turonicum

Class: Amino-acid degradation. Proteins placed by automatic annotation (unreviewed entries).

Sub-pathway: carbamoyl phosphate from L-arginine
Step 1 of 2: arginine deiminase (EC 3.5.3.6). Genes: arcA (STURON_0056, A0A0K1P5V5)
  L-arginine + H2O = L-citrulline + NH4(+) [RHEA:19597]
